Organism: Lomentospora prolificans. Proteins placed by automatic annotation (unreviewed entries).

Sub-pathway: chorismate from D-erythrose 4-phosphate and phosphoenolpyruvate
Step 1 of 7: 3-deoxy-7-phosphoheptulonate synthase (EC 2.5.1.54). Genes: jhhlp_000929 (A0A2N3NJY1)
  D-erythrose 4-phosphate + phosphoenolpyruvate + H2O = 7-phospho-2-dehydro-3-deoxy-D-arabino-heptonate + phosphate [RHEA:14717]
Step 6 of 7: 3-phosphoshikimate 1-carboxyvinyltransferase (EC 2.5.1.19); 3-dehydroquinate synthase (EC 4.2.3.4); 3-dehydroquinate dehydratase (EC 4.2.1.10); shikimate dehydrogenase (NADP(+)) (EC 1.1.1.25); shikimate kinase (EC 2.7.1.71). Genes: jhhlp_004282 (A0A2N3NBA5)
  3-phosphoshikimate + phosphoenolpyruvate = 5-O-(1-carboxyvinyl)-3-phosphoshikimate + phosphate [RHEA:21256]
  7-phospho-2-dehydro-3-deoxy-D-arabino-heptonate = 3-dehydroquinate + phosphate [RHEA:21968]
  3-dehydroquinate = 3-dehydroshikimate + H2O [RHEA:21096]
  shikimate + NADP(+) = 3-dehydroshikimate + NADPH + H(+) [RHEA:17737]
  shikimate + ATP = 3-phosphoshikimate + ADP + H(+) [RHEA:13121]

Not placed at a step:
Other members. Genes: jhhlp_008070 (A0A2N3MZE4)

Pathway: chorismate biosynthesis (metabolic intermediate biosynthesis) in Lomentospora prolificans.
